Predicted complex DACH1-DACH2-ODAD3-RNF187 and others
Organism: Homo sapiens
Complex Portal accession: CPX-21136

Components:
- ODAD3 (Outer dynein arm-docking complex subunit 3, UniProt A5D8V7)
- RNF187 (E3 ubiquitin-protein ligase RNF187, UniProt Q5TA31)
- TRIM44 (Tripartite motif-containing protein 44, UniProt Q96DX7)
- DACH2 (Dachshund homolog 2, UniProt Q96NX9)
- DACH1 (Dachshund homolog 1, UniProt Q9UI36)
- TRIM17 (E3 ubiquitin-protein ligase TRIM17, UniProt Q9Y577)

hu.MAP: huMAP3_14706.1
Evidence: machine learning method evidence used in automatic assertion (ECO:0008004)